Wybutosine-tRNA(Phe) biosynthesis in Corchorus olitorius

Class: tRNA modification. Proteins placed by automatic annotation (unreviewed entries).

Member: tRNA 4-demethylwyosine synthase (AdoMet-dependent) (EC 4.1.3.44). Genes: COLO4_26317 (A0A1R3HXU7)
  N(1)-methylguanosine(37) in tRNA(Phe) + pyruvate + S-adenosyl-L-methionine = 4-demethylwyosine(37) in tRNA(Phe) + 5'-deoxyadenosine + L-methionine + CO2 + H2O [RHEA:36347]
Member: tRNA(Phe) 7-[(3-amino-3-carboxypropyl)-4-demethylwyosine(37)-N(4)]-methyltransferase (EC 2.1.1.282); tRNA(Phe) (4-demethylwyosine(37)-C(7)) aminocarboxypropyltransferase (EC 2.5.1.114). Genes: COLO4_31773 (A0A1R3H3C9)
  4-demethyl-7-[(3S)-3-amino-3-carboxypropyl]wyosine(37) in tRNA(Phe) + S-adenosyl-L-methionine = 7-[(3S)-3-amino-3-carboxypropyl]wyosine(37) in tRNA(Phe) + S-adenosyl-L-homocysteine + H(+) [RHEA:36635]
  4-demethylwyosine(37) in tRNA(Phe) + S-adenosyl-L-methionine = 4-demethyl-7-[(3S)-3-amino-3-carboxypropyl]wyosine(37) in tRNA(Phe) + S-methyl-5'-thioadenosine + H(+) [RHEA:36355]
